Organism: Glossina pallidipes. Proteins placed by automatic annotation (unreviewed entries).

Other members. Genes: GPAI000849 (A0A1A9Z1H2)

Pathway: FAD biosynthesis (cofactor biosynthesis) in Glossina pallidipes.
